A KEGG organism pathway
Organism: Roseburia rectibacter (Prokaryotes > Bacteria > Clostridia > Roseburia)
Derived from the reference map by orthology, which does not show that the pathway is active here.

## Reactions
- L-Aspartate => 4-Phospho-L-aspartate. ATP + L-Aspartate <=> ADP + 4-Phospho-L-aspartate (R00480, EC 2.7.2.4). Catalysed by aspartate kinase: H8S51_002810.
- Sulfate => Adenylyl sulfate. ATP + Sulfate <=> Diphosphate + Adenylyl sulfate (R00529, EC 2.7.7.4). Catalysed by bifunctional enzyme CysN/CysC: H8S51_003615; sulfate adenylyltransferase subunit 2: cysD (H8S51_003610).
- Pyruvate + L-Aspartate 4-semialdehyde => (2S,4S)-4-Hydroxy-2,3,4,5-tetrahydrodipicolinate. L-Aspartate 4-semialdehyde + Pyruvate <=> (2S,4S)-4-Hydroxy-2,3,4,5-tetrahydrodipicolinate + H2O (R10147, EC 4.3.3.7). Catalysed by 4-hydroxy-tetrahydrodipicolinate synthase: dapA (H8S51_012695).
- (2S,4S)-4-Hydroxy-2,3,4,5-tetrahydrodipicolinate => 2,3,4,5-Tetrahydrodipicolinate. 2,3,4,5-Tetrahydrodipicolinate + NAD+ + H2O <=> (2S,4S)-4-Hydroxy-2,3,4,5-tetrahydrodipicolinate + NADH + H+ (R04198, EC 1.17.1.8). Catalysed by 4-hydroxy-tetrahydrodipicolinate reductase: dapB (H8S51_012690).
- (2S,4S)-4-Hydroxy-2,3,4,5-tetrahydrodipicolinate => 2,3,4,5-Tetrahydrodipicolinate. 2,3,4,5-Tetrahydrodipicolinate + NADP+ + H2O <=> (2S,4S)-4-Hydroxy-2,3,4,5-tetrahydrodipicolinate + NADPH + H+ (R04199, EC 1.17.1.8). Catalysed by 4-hydroxy-tetrahydrodipicolinate reductase: dapB.

## Other genes on the map
- asd (H8S51_010840): aspartate-semialdehyde dehydrogenase [K00133; EC 1.2.1.11]

This pathway is Monobactam biosynthesis - Roseburia rectibacter.
KEGG pathway rrk00261
Class: Metabolism > Biosynthesis of other secondary metabolites
